Purine nucleoside salvage in Belliella buryatensis

Class: Purine metabolism. Proteins placed by automatic annotation (unreviewed entries).

Other members. Genes: SAMN06295967_102146 (A0A239B5Q2), SAMN06295967_102145 (A0A239B5Q6)
